Organism: Setaria viridis

Inferred computationally, by protein orthology, from the curated rice pathway; names of forms and residue numbers follow that pathway's proteins.

Steps:

(1) glutamate synthase (NADPH)
L-Gln + 2OG + NADPH + H+ → 2 L-Glu + NADP+
Compartment: plastid stroma
Enzyme or catalyst: glutamate synthase (NADPH) [cytosol], glutamate synthase (NADPH) activity (EC 1.4.1.13)
Where:
  L-Gln = L-glutamine zwitterion
  2OG = 2-oxoglutarate(2-)
  L-Glu = L-glutamate(1-)
  glutamate synthase (NADPH) = any of Homologues of hydroxyacid oxidase 1 (LOC_OS07G42440.1), LOC117862579, LOC117838684, LOC117843867
  Homologues of hydroxyacid oxidase 1 (LOC_OS07G42440.1) = any of LOC117843371, LOC117843372

Genes (5): LOC117838684, LOC117843371, LOC117843372, LOC117843867, LOC117862579

Name of the pathway: Glutamate biosynthesis I
Plant Reactome R-SVI-1119596; GO: L-glutamate biosynthetic process (GO:0097054)

Part of: Amino acid biosynthesis